EMBL GEMs Halodesulfovibrio marinisediminis DSM 17456: Murein Recycling
Organism: Halodesulfovibrio marinisediminis DSM 17456
24 reactions and 12 genes.
The model file names no subsystems; reactions are grouped by the subsystem or pathway that their identifiers have in BiGG, VMH, KEGG or MetaCyc, so a group may be only a fragment of its pathway.

- H2O + Two disacharide linked murein units, pentapeptide crosslinked tetrapeptide (A2pm->D-ala) (middle of chain) -> Two linked disacharide pentapeptide and tetrapeptide murein units (uncrosslinked, middle of chain) in the periplasm. Murein D,D-endopeptidase (murein5px4p) (periplasm), no gene assigned.
- H2O + Three disacharide linked murein units (tetrapeptide crosslinked tetrapeptide (A2pm->D-ala) & tetrapeptide corsslinked tetrapeptide (A2pm->D-ala)) (middle of chain) -> Three disacharide linked murein units (tetrapeptide crosslinked tetrapeptide (A2pm->D-ala), one uncrosslinked tetrapaptide) (middle of chain) in the periplasm. Murein D,D-endopeptidase (murein4px4px4p) (periplasm), no gene assigned.
- Three disacharide linked murein units (tetrapeptide crosslinked tetrapeptide (A2pm->D-ala), one uncrosslinked tetrapaptide) (middle of chain) -> N-Acetyl-D-glucosamine(anhydrous)N-Acetylmuramyl-tetrapeptide + Two disacharide linked murein units, tetrapeptide corsslinked tetrapeptide (A2pm->D-ala) (middle of chain) in the periplasm. Murein lytic transglycosylase (murein4px4p4p) (periplasm), encoded by WP_074215982.1 or WP_074218026.1 or WP_084539502.1.
- N-Acetyl-D-glucosamine(anhydrous)N-Acetylmuramyl-tetrapeptide [periplasm] + H+ [periplasm] -> N-Acetyl-D-glucosamine(anhydrous)N-Acetylmuramyl-tetrapeptide [cytosol] + H+ [cytosol]. GlcNAc-anhMurNAc tetrapeptide transport in via proton symport (periplasm), no gene assigned.
- N-Acetyl-D-glucosamine(anhydrous)N-Acetylmuramyl-tetrapeptide + H2O -> L-alanine-D-glutamate-meso-2,6-diaminoheptanedioate-D-alanine + N-Acetyl-D-glucosamine(anhydrous)N-Acetylmuramic acid in the cytosol. N-Acetyl-D-glucosamine(anhydrous)N-Acetylmuramyl-tetrapeptide amidase, encoded by WP_074217735.1.
- L-alanine-D-glutamate-meso-2,6-diaminoheptanedioate-D-alanine + H2O -> L-alanine-D-glutamate-meso-2,6-diaminoheptanedioate + D-Alanine in the cytosol. Tetrapeptide L,D-carboxypeptidase, no gene assigned.
- L-alanine-D-glutamate-meso-2,6-diaminoheptanedioate + H2O -> Meso-2,6-Diaminoheptanedioate + L-alanine-D-glutamate in the cytosol. L-alanyl-gamma-D-glutamyl-meso-diaminopimelate hydrolase, no gene assigned.
- L-alanine-D-glutamate <-> L-alanine-L-glutamate in the cytosol. L-alanyl-gamma-glutamate epimerase (EC 5.1.1.20), encoded by WP_074216582.1.
- L-alanine-L-glutamate + H2O -> L-Alanine + L-Glutamate in the cytosol. L-alanyl-gamma-L-glutamate peptidase (EC 3.4.13.18), no gene assigned.
- N-Acetyl-D-glucosamine(anhydrous)N-Acetylmuramic acid + H2O -> N-Acetyl-D-glucosamine + 1,6-anhydrous-N-Acetylmuramate in the cytosol. N-Acetyl-D-glucosamine(anhydrous)N-Acetylmuramyl beta -1,4-N-acetylglucosaminidase, encoded by WP_074215301.1.
- N-Acetyl-D-glucosamine + ATP -> N-Acetyl-D-glucosamine 6-phosphate + ADP + H+ in the cytosol. N-acetylglucosamine kinase (EC 2.7.1.59), no gene assigned.
- 1,6-anhydrous-N-Acetylmuramate + ATP + H2O -> N-acetylmuramate 6-phosphate + ADP + H+ in the cytosol. 1,6-anhydrous-N-Acetylmuramate kinase, no gene assigned.
- N-Acetyl-D-glucosamine(anhydrous)N-Acetylmuramyl-tetrapeptide + H2O -> N-Acetyl-D-glucosamine + 1,6-anhydrous-N-Acetylmuramyl-tetrapeptide in the cytosol. N-Acetyl-D-glucosamine(anhydrous)N-Acetylmuramyl-tetrapeptide beta -1,4-N-acetylglucosaminidase, encoded by WP_074215301.1.
- 1,6-anhydrous-N-Acetylmuramyl-tetrapeptide + H2O -> L-alanine-D-glutamate-meso-2,6-diaminoheptanedioate-D-alanine + 1,6-anhydrous-N-Acetylmuramate in the cytosol. Anhydrous-N-Acetylmuramyl-tetrapeptide amidase, encoded by WP_074217735.1.
- H2O + Two disacharide linked murein units, tetrapeptide corsslinked tetrapeptide (A2pm->D-ala) (middle of chain) -> Two linked disacharide tetrapeptide murein units (uncrosslinked, middle of chain) in the periplasm. Murein D,D-endopeptidase (murein4px4p) (periplasm), no gene assigned.
- Two linked disacharide tetrapeptide murein units (uncrosslinked, middle of chain) -> 2 N-Acetyl-D-glucosamine(anhydrous)N-Acetylmuramyl-tetrapeptide in the periplasm. Murein lytic transglycosylase (murein4p4p) (periplasm), encoded by WP_074215982.1 or WP_074218026.1 or WP_084539502.1.
- H2O + Two disacharide linked murein units, tripeptide crosslinked tripeptide (A2pm->A2pm) (middle of chain) -> Two linked disacharide tripeptide murein units (uncrosslinked, middle of chain) in the periplasm. Murein L,D-endopeptidase (murein3px3p) (periplasm), encoded by WP_074215292.1 or WP_074215522.1 or WP_074215553.1 or WP_074215985.1 or WP_074216525.1 or WP_084539530.1.
- Two linked disacharide tripeptide murein units (uncrosslinked, middle of chain) -> 2 N-Acetyl-D-glucosamine(anhydrous)N-Acetylmuramyl-tripeptide in the periplasm. Murein lytic transglycosylase (murein3p3p) (periplasm), encoded by WP_074215982.1 or WP_074218026.1 or WP_084539502.1.
- N-Acetyl-D-glucosamine(anhydrous)N-Acetylmuramyl-tripeptide [periplasm] + H+ [periplasm] -> N-Acetyl-D-glucosamine(anhydrous)N-Acetylmuramyl-tripeptide [cytosol] + H+ [cytosol]. GlcNAc-anhMurNAc tripeptide transport in via proton symport (periplasm), no gene assigned.
- N-Acetyl-D-glucosamine(anhydrous)N-Acetylmuramyl-tripeptide + H2O -> L-alanine-D-glutamate-meso-2,6-diaminoheptanedioate + N-Acetyl-D-glucosamine(anhydrous)N-Acetylmuramic acid in the cytosol. N-Acetyl-D-glucosamine(anhydrous)N-Acetylmuramyl-tripeptide amidase, encoded by WP_074217735.1.
- N-Acetyl-D-glucosamine(anhydrous)N-Acetylmuramyl-tripeptide + H2O -> N-Acetyl-D-glucosamine + 1,6-anhydrous-N-Acetylmuramyl-tripeptide in the cytosol. N-Acetyl-D-glucosamine(anhydrous)N-Acetylmuramyl-tripeptide beta -1,4-N-acetylglucosaminidase, encoded by WP_074215301.1.
- 1,6-anhydrous-N-Acetylmuramyl-tripeptide + H2O -> L-alanine-D-glutamate-meso-2,6-diaminoheptanedioate + 1,6-anhydrous-N-Acetylmuramate in the cytosol. Anhydrous-N-Acetylmuramyl-tripeptide amidase, encoded by WP_074217735.1.
- H2O + Two disacharide linked murein units, pentapeptide corsslinked tripeptide (A2pm->A2pm) (middle of chain) -> Two linked disacharide pentapeptide and tripeptide murein units (uncrosslinked, middle of chain) in the periplasm. Murein L,D-endopeptidase (murein5px3p) (periplasm), encoded by WP_074215292.1 or WP_074215522.1 or WP_074215553.1 or WP_074215985.1 or WP_074216525.1 or WP_084539530.1.
- Two linked disacharide tetrapeptide and tripeptide murein units (uncrosslinked, middle of chain) -> N-Acetyl-D-glucosamine(anhydrous)N-Acetylmuramyl-tripeptide + N-Acetyl-D-glucosamine(anhydrous)N-Acetylmuramyl-tetrapeptide in the periplasm. Murein lytic transglycosylase (murein4p3p) (periplasm), encoded by WP_074215982.1 or WP_074218026.1 or WP_084539502.1.